Organism: Aegithalos caudatus. Proteins placed by automatic annotation (unreviewed entries).

Sub-pathway: L-asparagine from L-aspartate (L-Gln route)
Step 1 of 1: asparagine synthase (glutamine-hydrolyzing) (EC 6.3.5.4). Genes: Asns (AEGCAU_R01146, A0A850Y219)
  L-aspartate + L-glutamine + ATP + H2O = L-asparagine + L-glutamate + AMP + diphosphate + H(+) [RHEA:12228]

Pathway: L-asparagine biosynthesis (amino-acid biosynthesis) in Aegithalos caudatus.
